Organism: Arcanobacterium haemolyticum DSM 20595. Proteins placed by automatic annotation (unreviewed entries).

Other members. Genes: efp (Arch_0850, D7BNS7)

Pathway: polypeptide chain elongation (protein biosynthesis) in Arcanobacterium haemolyticum DSM 20595.
